L-leucine biosynthesis in Pacificimonas flava

Class: Amino-acid biosynthesis. Proteins placed by automatic annotation (unreviewed entries).

Sub-pathway: L-leucine from 3-methyl-2-oxobutanoate
Step 1 of 4: 2-isopropylmalate synthase (EC 2.3.3.13). Genes: leuA (C725_2456, M2S9W0), leuA (B5C34_10305, A0A219B6N6)
  3-methyl-2-oxobutanoate + acetyl-CoA + H2O = (2S)-2-isopropylmalate + CoA + H(+) [RHEA:21524]
Step 2 of 4: 3-isopropylmalate dehydratase (EC 4.2.1.33). Genes: leuC (C725_1056, M2SCQ3), leuD (C725_1058, M2U546), leuD (B5C34_02130, A0A219B3G9), leuC (B5C34_02125, A0A219B9U7)
  (2R,3S)-3-isopropylmalate = (2S)-2-isopropylmalate [RHEA:32287]
Step 3 of 4: 3-isopropylmalate dehydrogenase (EC 1.1.1.85). Genes: leuB (C725_1060, M2T9C8), leuB (B5C34_02135, A0A219B210)
  (2R,3S)-3-isopropylmalate + NAD(+) = 4-methyl-2-oxopentanoate + CO2 + NADH [RHEA:32271]
Step 4 of 4: branched-chain-amino-acid transaminase (EC 2.6.1.42). Genes: ilvE (C725_0236, M2TR98)
  L-isoleucine + 2-oxoglutarate = (S)-3-methyl-2-oxopentanoate + L-glutamate [RHEA:24801]
  L-leucine + 2-oxoglutarate = 4-methyl-2-oxopentanoate + L-glutamate [RHEA:18321]
  L-valine + 2-oxoglutarate = 3-methyl-2-oxobutanoate + L-glutamate [RHEA:24813]
Step 4 of 4: branched-chain-amino-acid transaminase (EC 2.6.1.42). Genes: ilvE (B5C34_11575, A0A219B6Q1)
  L-valine + 2-oxoglutarate = 3-methyl-2-oxobutanoate + L-glutamate [RHEA:24813]
  L-leucine + 2-oxoglutarate = 4-methyl-2-oxopentanoate + L-glutamate [RHEA:18321]
  L-isoleucine + 2-oxoglutarate = (S)-3-methyl-2-oxopentanoate + L-glutamate [RHEA:24801]
